Pathway: Citrate cycle (TCA cycle) - Myxocyprinus asiaticus (Chinese sucker)
KEGG pathway masi00020
Organism: Myxocyprinus asiaticus (Chinese sucker) (Eukaryotes > Animals > Fishes > Cypriniformes)
Derived from the reference map by orthology, which does not show that the pathway is active here.
Class: Metabolism > Carbohydrate metabolism

The citrate cycle (TCA cycle, Krebs cycle) is an important aerobic pathway for the final steps of the oxidation of carbohydrates and fatty acids. The cycle starts with acetyl-CoA, the activated form of acetate, derived from glycolysis and pyruvate oxidation for carbohydrates and from beta oxidation of fatty acids. The two-carbon acetyl group in acetyl-CoA is transferred to the four-carbon compound of oxaloacetate to form the six-carbon compound of citrate. In a series of reactions two carbons in citrate are oxidized to CO2 and the reaction pathway supplies NADH for use in the oxidative phosphorylation and other metabolic processes. The pathway also supplies important precursor metabolites including 2-oxoglutarate. At the end of the cycle the remaining four-carbon part is transformed back to oxaloacetate. According to the genome sequence data, many organisms seem to lack genes for the full cycle, but contain genes for specific segments.

[Citrate cycle (TCA cycle, Krebs cycle) (module M00009, complete in this genome)]
Step 1: Acetyl-CoA + Oxaloacetate <=> Citrate. Citrate + CoA <=> Acetyl-CoA + H2O + Oxaloacetate (R00351, EC 2.3.3.1). Catalysed by citrate synthase: 127419305, cs (127419912).
Step 2: Citrate <=> Isocitrate. Citrate <=> cis-Aconitate + H2O (R01325, EC 4.2.1.3). Catalysed by aconitate hydratase: 127450821, aco2 (127427243), 127447314, 127423324. Then: Isocitrate <=> cis-Aconitate + H2O (R01900, EC 4.2.1.3). Catalysed by aconitate hydratase: 127450821, aco2, 127447314, 127423324. Alternatively: Citrate <=> Isocitrate (R01324, EC 4.2.1.3). Catalysed by aconitate hydratase: 127450821, aco2, 127447314, 127423324.
Step 3: Isocitrate => 2-Oxoglutarate. Isocitrate + NADP+ <=> Oxalosuccinate + NADPH + H+ (R01899, EC 1.1.1.42). Catalysed by isocitrate dehydrogenase: 127455934, 127447130, 127448122, 127416996. Then: Oxalosuccinate <=> 2-Oxoglutarate + CO2 (R00268, EC 1.1.1.42). Catalysed by isocitrate dehydrogenase: 127455934, 127447130, 127448122, 127416996. Alternatively: Isocitrate + NADP+ <=> 2-Oxoglutarate + CO2 + NADPH + H+ (R00267, EC 1.1.1.42). Catalysed by isocitrate dehydrogenase: 127455934, 127447130, 127448122, 127416996. Alternatively: Isocitrate + NAD+ <=> 2-Oxoglutarate + CO2 + NADH + H+ (R00709, EC 1.1.1.41). Catalysed by isocitrate dehydrogenase (NAD+): 127437202, 127431235, idh3g (127420095), idh3b (127428756), 127436139.
Step 4: 2-Oxoglutarate + Enzyme N6-(lipoyl)lysine => [Dihydrolipoyllysine-residue succinyltransferase] S-succinyldihydrolipoyllysine. 2-Oxoglutarate + Thiamin diphosphate <=> 3-Carboxy-1-hydroxypropyl-ThPP + CO2 (R00621, EC 1.2.4.2). Catalysed by 2-oxoglutarate dehydrogenase E1 component: ogdha (127424529), 127414243, 127414636, ogdhb (127433896), ogdhl (127411786). Then: 3-Carboxy-1-hydroxypropyl-ThPP + Enzyme N6-(lipoyl)lysine <=> [Dihydrolipoyllysine-residue succinyltransferase] S-succinyldihydrolipoyllysine + Thiamin diphosphate (R03316, EC 1.2.4.2). Catalysed by 2-oxoglutarate dehydrogenase E1 component: ogdha, 127414243, 127414636, ogdhb, ogdhl. Alternatively: 2-Oxoglutarate + Enzyme N6-(lipoyl)lysine <=> [Dihydrolipoyllysine-residue succinyltransferase] S-succinyldihydrolipoyllysine + CO2 (R01700, EC 1.2.4.2). Catalysed by 2-oxoglutarate dehydrogenase E1 component: ogdha, 127414243, 127414636, ogdhb, ogdhl.
Step 5: [Dihydrolipoyllysine-residue succinyltransferase] S-succinyldihydrolipoyllysine <=> Succinyl-CoA + Enzyme N6-(dihydrolipoyl)lysine. Succinyl-CoA + Enzyme N6-(dihydrolipoyl)lysine <=> CoA + [Dihydrolipoyllysine-residue succinyltransferase] S-succinyldihydrolipoyllysine (R02570, EC 2.3.1.61). Catalysed by 2-oxoglutarate dehydrogenase E2 component (dihydrolipoamide succinyltransferase): 127455380, 127410965.
Step 6: Enzyme N6-(dihydrolipoyl)lysine <=> Enzyme N6-(lipoyl)lysine. Enzyme N6-(dihydrolipoyl)lysine + NAD+ <=> Enzyme N6-(lipoyl)lysine + NADH + H+ (R07618, EC 1.8.1.4). Catalysed by dihydrolipoyl dehydrogenase: 127437741, 127436342.
Step 7: Succinyl-CoA <=> Succinate. GTP + Succinate + CoA <=> GDP + Orthophosphate + Succinyl-CoA (R00432, EC 6.2.1.4). Catalysed by succinyl-CoA synthetase alpha subunit: suclg1 (127443962), 127444594; succinyl-CoA synthetase beta subunit: 127426279, 127446476, 127428066, 127448932. Alternatively: ITP + Succinate + CoA <=> IDP + Orthophosphate + Succinyl-CoA (R00727, EC 6.2.1.4). Catalysed by succinyl-CoA synthetase alpha subunit: suclg1, 127444594; succinyl-CoA synthetase beta subunit: 127426279, 127446476, 127428066, 127448932.
Step 8: Succinate <=> Fumarate. Quinone + Succinate <=> Hydroquinone + Fumarate (R02164, EC 1.3.5.1). Catalysed by succinate dehydrogenase (ubiquinone) flavoprotein subunit: 127425609, sdha (127420996); succinate dehydrogenase (ubiquinone) iron-sulfur subunit: 127419049, 127420096, 127438431; succinate dehydrogenase (ubiquinone) cytochrome b560 subunit: sdhc (127441002), 127442742; succinate dehydrogenase (ubiquinone) membrane anchor subunit: sdhda (127425078), 127421782, 127429759.
Step 9: Fumarate <=> (S)-Malate. (S)-Malate <=> Fumarate + H2O (R01082, EC 4.2.1.2). Catalysed by fumarate hydratase, class II: 127426657, fh (127423520).
Step 10: (S)-Malate <=> Oxaloacetate. (S)-Malate + NAD+ <=> Oxaloacetate + NADH + H+ (R00342, EC 1.1.1.37). Catalysed by malate dehydrogenase: 127444059, 127445258, mdh1ab (127410668), 127454818; malate dehydrogenase: 127432930, mdh2 (127433934).

[Pyruvate oxidation, pyruvate => acetyl-CoA (module M00307, complete in this genome)]
Step 1: Pyruvate + Thiamin diphosphate => 2-(alpha-Hydroxyethyl)thiamine diphosphate. Pyruvate + Thiamin diphosphate <=> 2-(alpha-Hydroxyethyl)thiamine diphosphate + CO2 (R00014, EC 1.2.4.1). Catalysed by pyruvate dehydrogenase E1 component subunit alpha: 127419899, 127438622; pyruvate dehydrogenase E1 component subunit beta: pdhb (127437956), 127439249.
Step 2: 2-(alpha-Hydroxyethyl)thiamine diphosphate + Enzyme N6-(lipoyl)lysine <=> [Dihydrolipoyllysine-residue acetyltransferase] S-acetyldihydrolipoyllysine + Thiamin diphosphate (R03270, EC 1.2.4.1). Catalysed by pyruvate dehydrogenase E1 component subunit alpha: 127419899, 127438622; pyruvate dehydrogenase E1 component subunit beta: pdhb, 127439249.
Step 3: [Dihydrolipoyllysine-residue acetyltransferase] S-acetyldihydrolipoyllysine <=> Acetyl-CoA + Enzyme N6-(dihydrolipoyl)lysine. Acetyl-CoA + Enzyme N6-(dihydrolipoyl)lysine <=> CoA + [Dihydrolipoyllysine-residue acetyltransferase] S-acetyldihydrolipoyllysine (R02569, EC 2.3.1.12). Catalysed by pyruvate dehydrogenase E2 component (dihydrolipoyllysine-residue acetyltransferase): 127431369, 127428995.
- Alternative to steps 1-3: Pyruvate => Acetyl-CoA. Pyruvate + CoA + NAD+ <=> Acetyl-CoA + CO2 + NADH + H+ (R00209, EC 1.2.1.104). Catalysed by pyruvate dehydrogenase E1 component subunit alpha: 127419899, 127438622; pyruvate dehydrogenase E1 component subunit beta: pdhb, 127439249; dihydrolipoyl dehydrogenase: 127437741, 127436342; pyruvate dehydrogenase E2 component (dihydrolipoyllysine-residue acetyltransferase): 127431369, 127428995.
Step 4: Enzyme N6-(dihydrolipoyl)lysine <=> Enzyme N6-(lipoyl)lysine. Reaction R07618 (127437741, 127436342), as in step 6 of module M00009.

[Further reactions]
- Acetyl-CoA + Oxaloacetate <=> Citrate. ATP + Citrate + CoA <=> ADP + Orthophosphate + Acetyl-CoA + Oxaloacetate (R00352, EC 2.3.3.8). Catalysed by ATP citrate (pro-S)-lyase: 127450487, 127451699.
- Oxaloacetate => Phosphoenolpyruvate. GTP + Oxaloacetate <=> GDP + Phosphoenolpyruvate + CO2 (R00431, EC 4.1.1.32). Catalysed by phosphoenolpyruvate carboxykinase (GTP): 127431425, pck1 (127445774), 127434301.
- Oxaloacetate => Phosphoenolpyruvate. ITP + Oxaloacetate <=> IDP + Phosphoenolpyruvate + CO2 (R00726, EC 4.1.1.32). Catalysed by phosphoenolpyruvate carboxykinase (GTP): 127431425, pck1, 127434301.
- Pyruvate => Oxaloacetate. ATP + Pyruvate + HCO3- <=> ADP + Orthophosphate + Oxaloacetate (R00344, EC 6.4.1.1). Catalysed by pyruvate carboxylase: 127430716, 127441263, 127416517, 127429062.

[Compounds on the reference map, across all species]
Pyruvate; Acetyl-CoA; 2-Oxoglutarate; Oxaloacetate; Succinate; Thiamin diphosphate; Phosphoenolpyruvate; Succinyl-CoA; Fumarate; (S)-Malate; Citrate; Isocitrate; cis-Aconitate; 2-(alpha-Hydroxyethyl)thiamine diphosphate; Oxalosuccinate; 3-Carboxy-1-hydroxypropyl-ThPP; Enzyme N6-(lipoyl)lysine; Enzyme N6-(dihydrolipoyl)lysine; [Dihydrolipoyllysine-residue succinyltransferase] S-succinyldihydrolipoyllysine; [Dihydrolipoyllysine-residue acetyltransferase] S-acetyldihydrolipoyllysine

[Modules complete in this genome]
- Citrate cycle, first carbon oxidation, oxaloacetate => 2-oxoglutarate (M00010)
- Citrate cycle, second carbon oxidation, 2-oxoglutarate => oxaloacetate (M00011)
- Gluconeogenesis, oxaloacetate => fructose-6P (M00003)
- Citrate cycle (TCA cycle, Krebs cycle) (M00009)
- Pyruvate oxidation, pyruvate => acetyl-CoA (M00307)

[Related pathways]
- Glycolysis / Gluconeogenesis; Ascorbate and aldarate metabolism; Fatty acid biosynthesis; Fatty acid elongation; Fatty acid degradation; Oxidative phosphorylation; Arginine biosynthesis; Alanine, aspartate and glutamate metabolism; Valine, leucine and isoleucine degradation; Tyrosine metabolism; D-Amino acid metabolism; Glyoxylate and dicarboxylate metabolism
